Organism: Sphingomonas horti. Proteins placed by automatic annotation (unreviewed entries).

Sub-pathway: UDP-N-acetyl-alpha-D-glucosamine from N-acetyl-alpha-D-glucosamine 1-phosphate
Step 1 of 1: UDP-N-acetylglucosamine diphosphorylase (EC 2.7.7.23); glucosamine-1-phosphate N-acetyltransferase (EC 2.3.1.157). Genes: glmU (GON01_08855, A0A6I4J0E7)
  N-acetyl-alpha-D-glucosamine 1-phosphate + UTP + H(+) = UDP-N-acetyl-alpha-D-glucosamine + diphosphate [RHEA:13509]
  alpha-D-glucosamine 1-phosphate + acetyl-CoA = N-acetyl-alpha-D-glucosamine 1-phosphate + CoA + H(+) [RHEA:13725]

Pathway: UDP-N-acetyl-alpha-D-glucosamine biosynthesis (nucleotide-sugar biosynthesis) in Sphingomonas horti.
